5-phospho-alpha-D-ribose 1-diphosphate biosynthesis in Mustela putorius furo

Class: Metabolic intermediate biosynthesis. Proteins placed by automatic annotation (unreviewed entries).

Sub-pathway: 5-phospho-alpha-D-ribose 1-diphosphate from D-ribose 5-phosphate (route I)
Step 1 of 1: ribose-phosphate diphosphokinase (EC 2.7.6.1). Genes: G9KIR5
  D-ribose 5-phosphate + ATP = 5-phospho-alpha-D-ribose 1-diphosphate + AMP + H(+) [RHEA:15609]

Not placed at a step:
Other members. Genes: G9KIR4, PRPS1 (M3XXG3), PRPS1L1 (M3Z6F7)
